Lanosterol biosynthesis in Amazona collaria

Class: Terpene metabolism. Proteins placed by automatic annotation (unreviewed entries).

Sub-pathway: lanosterol from farnesyl diphosphate
Step 1 of 3: squalene synthase (EC 2.5.1.21). Genes: ENSACOG00000012034.1 (A0A8B9G0I5)
  2 (2E,6E)-farnesyl diphosphate + NADH + H(+) = squalene + 2 diphosphate + NAD(+) [RHEA:32299]
  2 (2E,6E)-farnesyl diphosphate + NADPH + H(+) = squalene + 2 diphosphate + NADP(+) [RHEA:32295]
  presqualene diphosphate + NADH + H(+) = squalene + diphosphate + NAD(+) [RHEA:22228]
  2 (2E,6E)-farnesyl diphosphate = presqualene diphosphate + diphosphate [RHEA:22672]
  presqualene diphosphate + NADPH + H(+) = squalene + diphosphate + NADP(+) [RHEA:22232]
Step 2 of 3: squalene monooxygenase (EC 1.14.14.17). Genes: ENSACOG00000000337.1 (A0A8B9EV08)
  squalene + reduced [NADPH--hemoprotein reductase] + O2 = (S)-2,3-epoxysqualene + oxidized [NADPH--hemoprotein reductase] + H2O + H(+) [RHEA:25282]
